Lipoprotein biosynthesis (diacylglyceryl transfer) in Muribaculum intestinale

Class: Protein modification. Proteins placed by automatic annotation (unreviewed entries).

Member: phosphatidylglycerol--prolipoprotein diacylglyceryl transferase (EC 2.5.1.145). Genes: lgt (A4V02_06745, A0A1B1S9J0)
  L-cysteinyl-[prolipoprotein] + a 1,2-diacyl-sn-glycero-3-phospho-(1'-sn-glycerol) = an S-1,2-diacyl-sn-glyceryl-L-cysteinyl-[prolipoprotein] + sn-glycerol 1-phosphate + H(+) [RHEA:56712]
